Organism: Cyanidioschyzon merolae
Source: MapMan bin assignment (Mercator4 X4, Ensembl Plants 39)

Genes assigned to this bin (1):
- CYME_CMH197C (mitochondrial F-type ATPase F1 subunit beta, precursor)

MapMan bin: Cellular respiration > oxidative phosphorylation > ATP synthase complex > peripheral MF1 subcomplex > subunit beta
Identifier: 2.4.6.2.2
Parent bin: Cellular respiration > oxidative phosphorylation > ATP synthase complex > peripheral MF1 subcomplex
